# RNA biosynthesis > transcriptional regulation > transcriptional co-activator (BET/GTE)

Organism: Triticum dicoccoides
Source: MapMan bin assignment (PLAZA 5.0)

Genes assigned to this bin (22):
TRIDC3AG010630-81358, LOC119349296, TRIDC3AG018510, TRIDC6BG039430, TRIDC6BG033860, TRIDC6AG033120, TRIDC2AG066140, TRIDC3BG023440, LOC119333387, LOC119328190, LOC119276395, LOC119289495, TRIDC6AG027690, TRIDC2BG071300, TRIDC3AG015220, LOC119330371, LOC119335279, TRIDC3AG010630-90502, LOC119287886, LOC119275204, LOC119274889, TRIDC3AG035120

Identifier: 15.5.52
Parent bin: RNA biosynthesis > transcriptional regulation
